L-histidine biosynthesis

Organism: Amborella trichopoda
Source: AmborellaCyc enzyme list, placed on PMN pathways by enzyme name (computationally predicted pathway/genome database)

Steps:
1. ATP + 5-phospho-α-D-ribose 1-diphosphate <=> 1-(5-phospho-β-D-ribosyl)-ATP + diphosphate (EC 2.4.2.17; ATPPHOSPHORIBOSYLTRANS-RXN)
   enzyme: ATP phosphoribosyltransferase, encoded by V1.0_SCAFFOLD00001.55
2. 1-(5-phospho-β-D-ribosyl)-ATP + H2O => 1-(5-phospho-β-D-ribosyl)-AMP + diphosphate + H+ (EC 3.6.1.31; HISTPRATPHYD-RXN)
   enzyme: phosphoribosyl-ATP pyrophosphatase, encoded by V1.0_SCAFFOLD00021.229
3. 1-(5-phospho-β-D-ribosyl)-AMP + H2O => 1-(5-phospho-β-D-ribosyl)-5-[(5-phosphoribosylamino)methylideneamino]imidazole-4-carboxamide (EC 3.5.4.19; HISTCYCLOHYD-RXN)
   enzyme: phosphoribosyl-AMP cyclohydrolase, encoded by V1.0_SCAFFOLD00021.229
4. 1-(5-phospho-β-D-ribosyl)-5-[(5-phosphoribosylamino)methylideneamino]imidazole-4-carboxamide => phosphoribulosylformimino-AICAR-phosphate (EC 5.3.1.16; PRIBFAICARPISOM-RXN)
   enzyme: 1-(5-phosphoribosyl)-5-[(5-phosphoribosylamino)methylideneamino]imidazole-4-carboxamide isomerase, encoded by V1.0_SCAFFOLD00079.120
5. phosphoribulosylformimino-AICAR-phosphate + L-glutamine => H+ + L-glutamate + D-erythro-1-(imidazol-4-yl)-glycerol 3-phosphate + 5-amino-1-(5-phospho-D-ribosyl)imidazole-4-carboxamide (EC 4.3.2.10; GLUTAMIDOTRANS-RXN)
   enzyme: imidazole glycerol phosphate synthase, encoded by V1.0_SCAFFOLD00067.132
6. D-erythro-1-(imidazol-4-yl)-glycerol 3-phosphate => 3-(imidazol-4-yl)-2-oxopropyl phosphate + H2O (EC 4.2.1.19; IMIDPHOSDEHYD-RXN)
   enzyme: imidazoleglycerol-phosphate dehydratase, encoded by V1.0_SCAFFOLD00004.31, V1.0_SCAFFOLD00001.105
7. 3-(imidazol-4-yl)-2-oxopropyl phosphate + L-glutamate <=> L-histidinol phosphate + 2-oxoglutarate (EC 2.6.1.9; HISTAMINOTRANS-RXN)
   enzyme: histidinol-phosphate aminotransferase, encoded by V1.0_SCAFFOLD00180.22
8. L-histidinol phosphate + H2O => histidinol + phosphate (EC 3.1.3.15; HISTIDPHOS-RXN; location: periplasm (sensu Gram-negative Bacteria), cytosol)
   enzyme: histidinol-phosphatase, encoded by V1.0_SCAFFOLD00082.25
9. histidinol + NAD+ <=> H+ + histidinal + NADH (EC 1.1.1.23; HISTOLDEHYD-RXN)
   enzyme: histidinol dehydrogenase, encoded by V1.0_SCAFFOLD00041.43
10. histidinal + NAD+ + H2O => 2 H+ + L-histidine + NADH (EC 1.1.1.23; HISTALDEHYD-RXN)
   enzyme: histidinal dehydrogenase, encoded by V1.0_SCAFFOLD00041.43

Genes (9): V1.0_SCAFFOLD00001.55, V1.0_SCAFFOLD00021.229, V1.0_SCAFFOLD00079.120, V1.0_SCAFFOLD00067.132, V1.0_SCAFFOLD00004.31, V1.0_SCAFFOLD00001.105, V1.0_SCAFFOLD00180.22, V1.0_SCAFFOLD00082.25, V1.0_SCAFFOLD00041.43

Identifier: HISTSYN-PWY
Pathway class: L-histidine Biosynthesis
Linked pathways: 5-amino-1-(5-phospho-D-ribosyl)imidazole-4-carboxamide -> Inosine-5'-phosphate Biosynthesis; 5-phospho-α-D-ribose 1-diphosphate -> PRPP biosynthesis
Evidence in the reference record: experimental

Summary (from the reference record of this pathway):
The pathway in plants is essentially the same as that operating in microorganisms. However, there are a few noteworthy differences between the plant enzymes and the microbial enzymes: 1) the second and third steps are catalyzed by a single bifunctional enzyme in plants. 2) the fifth step, conversion of phosphoribulosylformimino-AICAR-phosphate (BBM III) to D-erythro-1-(imidazol-4-yl)-glycerol 3-phosphate (IGP) and 5-amino-1-(5-phospho-D-ribosyl)imidazole-4-carboxamide (AICAR), requires two catalytic functions, including the transfer of an amide from L-glutamine, and a cyclization reaction. In prokaryotes, these two catalytic activities are encoded by two genes whose proteins form a complex. In yeast and plants, this conversion is catalyzed by a bifunctional enzyme. 3) like the yeast enzyme but unlike the E. coli enzyme, the plant imidazoleglycerol-phosphate dehydratase is a monofunctional enzyme lacking the histidinol phosphatase activity. In all organisms operating the pathway, the enzyme catalyzing the first step is feedback-inhibited by L-histidine. In plants, the entire pathway is located inside the chloroplast. Plant histidine biosynthesis has been recently reviewed in [PMID 16547652]. The overall level of histidine present in Arabidopsis plants seems to be controlled by the activity of the first enzyme in the pathway because overexpression of either AT1G58080 or AT1G09795 increases the total free histidine content measured in the rosette leaves of Arabidopsis plants. Meanwhile, overexpression of seven downstream genes in the pathway fails to increase the histidine levels [PMID 19486323].
